One subsystem of Path2Models BMID000000142614, a genome-scale metabolic model of Cryptococcus gattii serotype B (strain WM276 / ATCC MYA-4071): 2 reactions and 5 genes.
The model assigns no subsystems; reactions are grouped by the KEGG pathway of their KEGG reaction, so a group may be only a fragment of its pathway. Arrows are two-way because the pipeline did not curate directions.

1. L-tyrosine:2-oxoglutarate aminotransferase, EC 2.6.1.1, 2.6.1.5, 2.6.1.57, 2.6.1.9
   2-oxoglutarate + L-tyrosine zwitterion ⇌ 3-(4-hydroxyphenyl)pyruvate + L-glutamate  (intracellular)
   Genes: CGB_A3370W or CGB_M1170C or CGB_A3330W
   KEGG R00734

2. Prephenate:NAD+ oxidoreductase(decarboxylating), EC 1.3.1.12, 1.3.1.43, 1.3.1.52
   prephenate + NAD(+) ⇌ NADH(2-) + CO(2) + 3-(4-hydroxyphenyl)pyruvate  (intracellular)
   Genes: CGB_K0270C or CGB_C0510W
   KEGG R01728

Subsystem: Novobiocin biosynthesis